Organism: Clostridium drakei. Proteins placed by automatic annotation (unreviewed entries).

Sub-pathway: L-leucine from 3-methyl-2-oxobutanoate
Step 1 of 4: 2-isopropylmalate synthase (EC 2.3.3.13). Genes: leuA (B9W14_10720, A0A2U8DQP1)
  3-methyl-2-oxobutanoate + acetyl-CoA + H2O = (2S)-2-isopropylmalate + CoA + H(+) [RHEA:21524]
Step 2 of 4: 3-isopropylmalate dehydratase (EC 4.2.1.33). Genes: leuC (B9W14_10725, A0A2U8DQM4), leuD (B9W14_10730, A0A2U8DR48)
  (2R,3S)-3-isopropylmalate = (2S)-2-isopropylmalate [RHEA:32287]
Step 3 of 4: 3-isopropylmalate dehydrogenase (EC 1.1.1.85). Genes: leuB (B9W14_10735, A0A2U8DS64)
  (2R,3S)-3-isopropylmalate + NAD(+) = 4-methyl-2-oxopentanoate + CO2 + NADH [RHEA:32271]
Step 4 of 4: branched-chain-amino-acid transaminase (EC 2.6.1.42). Genes: B9W14_00160 (A0A2U8DJS7)
  L-isoleucine + 2-oxoglutarate = (S)-3-methyl-2-oxopentanoate + L-glutamate [RHEA:24801]
  L-valine + 2-oxoglutarate = 3-methyl-2-oxobutanoate + L-glutamate [RHEA:24813]
  L-leucine + 2-oxoglutarate = 4-methyl-2-oxopentanoate + L-glutamate [RHEA:18321]

Pathway: L-leucine biosynthesis (amino-acid biosynthesis) in Clostridium drakei.
